Pathway: Citrate cycle (TCA cycle) - Escherichia fergusonii
KEGG pathway efe00020
Organism: Escherichia fergusonii (Prokaryotes > Bacteria > Enterobacteria > Escherichia)
Genes are placed on KEGG's reference pathway by orthology. The organism may not use every step.
Class: Metabolism > Carbohydrate metabolism

The citrate cycle (TCA cycle, Krebs cycle) is an important aerobic pathway for the final steps of the oxidation of carbohydrates and fatty acids. The cycle starts with acetyl-CoA, the activated form of acetate, derived from glycolysis and pyruvate oxidation for carbohydrates and from beta oxidation of fatty acids. The two-carbon acetyl group in acetyl-CoA is transferred to the four-carbon compound of oxaloacetate to form the six-carbon compound of citrate. In a series of reactions two carbons in citrate are oxidized to CO2 and the reaction pathway supplies NADH for use in the oxidative phosphorylation and other metabolic processes. The pathway also supplies important precursor metabolites including 2-oxoglutarate. At the end of the cycle the remaining four-carbon part is transformed back to oxaloacetate. According to the genome sequence data, many organisms seem to lack genes for the full cycle, but contain genes for specific segments.

Citrate cycle (TCA cycle, Krebs cycle) (module M00009, complete in this genome):
1) Acetyl-CoA + Oxaloacetate <=> Citrate. Citrate + CoA <=> Acetyl-CoA + H2O + Oxaloacetate (R00351, EC 2.3.3.1). Catalysed by citrate synthase: gltA (EFER_2394).
2) Citrate <=> Isocitrate. Citrate <=> cis-Aconitate + H2O (R01325, EC 4.2.1.3). Catalysed by aconitate hydratase: acnA (EFER_1678), EFER_3665, EFER_3667; aconitate hydratase 2 / 2-methylisocitrate dehydratase: acnB (EFER_0139), EFER_3669. Then: Isocitrate <=> cis-Aconitate + H2O (R01900, EC 4.2.1.3). Catalysed by aconitate hydratase: acnA, EFER_3665, EFER_3667; aconitate hydratase 2 / 2-methylisocitrate dehydratase: acnB, EFER_3669. Alternatively: Citrate <=> Isocitrate (R01324, EC 4.2.1.3). Catalysed by aconitate hydratase: acnA, EFER_3665, EFER_3667; aconitate hydratase 2 / 2-methylisocitrate dehydratase: acnB, EFER_3669.
3) Isocitrate => 2-Oxoglutarate. Isocitrate + NADP+ <=> Oxalosuccinate + NADPH + H+ (R01899, EC 1.1.1.42). Catalysed by isocitrate dehydrogenase: icd (EFER_1794). Then: Oxalosuccinate <=> 2-Oxoglutarate + CO2 (R00268, EC 1.1.1.42). Catalysed by isocitrate dehydrogenase: icd. Alternatively: Isocitrate + NADP+ <=> 2-Oxoglutarate + CO2 + NADPH + H+ (R00267, EC 1.1.1.42). Catalysed by isocitrate dehydrogenase: icd. Alternatively: Isocitrate + NAD+ <=> 2-Oxoglutarate + CO2 + NADH + H+ (R00709, EC 1.1.1.41). Catalysed by isocitrate dehydrogenase (NAD+): EFER_3668.
4) 2-Oxoglutarate + Enzyme N6-(lipoyl)lysine => [Dihydrolipoyllysine-residue succinyltransferase] S-succinyldihydrolipoyllysine. 2-Oxoglutarate + Thiamin diphosphate <=> 3-Carboxy-1-hydroxypropyl-ThPP + CO2 (R00621, EC 1.2.4.2). Catalysed by 2-oxoglutarate dehydrogenase E1 component: sucA (EFER_2387). Then: 3-Carboxy-1-hydroxypropyl-ThPP + Enzyme N6-(lipoyl)lysine <=> [Dihydrolipoyllysine-residue succinyltransferase] S-succinyldihydrolipoyllysine + Thiamin diphosphate (R03316, EC 1.2.4.2). Catalysed by 2-oxoglutarate dehydrogenase E1 component: sucA. Alternatively: 2-Oxoglutarate + Enzyme N6-(lipoyl)lysine <=> [Dihydrolipoyllysine-residue succinyltransferase] S-succinyldihydrolipoyllysine + CO2 (R01700, EC 1.2.4.2). Catalysed by 2-oxoglutarate dehydrogenase E1 component: sucA.
5) [Dihydrolipoyllysine-residue succinyltransferase] S-succinyldihydrolipoyllysine <=> Succinyl-CoA + Enzyme N6-(dihydrolipoyl)lysine. Succinyl-CoA + Enzyme N6-(dihydrolipoyl)lysine <=> CoA + [Dihydrolipoyllysine-residue succinyltransferase] S-succinyldihydrolipoyllysine (R02570, EC 2.3.1.61). Catalysed by 2-oxoglutarate dehydrogenase E2 component (dihydrolipoamide succinyltransferase): sucB (EFER_2386), sucB (EFER_4149).
6) Enzyme N6-(dihydrolipoyl)lysine <=> Enzyme N6-(lipoyl)lysine. Enzyme N6-(dihydrolipoyl)lysine + NAD+ <=> Enzyme N6-(lipoyl)lysine + NADH + H+ (R07618, EC 1.8.1.4). Catalysed by dihydrolipoyl dehydrogenase: EFER_4150, lpd (EFER_0137).
7) Succinyl-CoA <=> Succinate. ATP + Succinate + CoA <=> ADP + Orthophosphate + Succinyl-CoA (R00405, EC 6.2.1.5). Catalysed by succinyl-CoA synthetase alpha subunit: sucD (EFER_2384), sucD (EFER_4152); succinyl-CoA synthetase beta subunit: sucC (EFER_2385), sucC (EFER_4151).
8) Succinate <=> Fumarate. Quinone + Succinate <=> Hydroquinone + Fumarate (R02164, EC 1.3.5.1). Catalysed by succinate dehydrogenase flavoprotein subunit: sdhA (EFER_2389); succinate dehydrogenase iron-sulfur subunit: sdhB (EFER_2388); succinate dehydrogenase cytochrome b subunit: sdhC (EFER_2391); succinate dehydrogenase membrane anchor subunit: sdhD (EFER_2390); succinate dehydrogenase flavoprotein subunit: frdA (EFER_4208); succinate dehydrogenase iron-sulfur subunit: frdB (EFER_4207); succinate dehydrogenase subunit C: frdC (EFER_4206); succinate dehydrogenase subunit D: frdD (EFER_4205).
9) Fumarate <=> (S)-Malate. (S)-Malate <=> Fumarate + H2O (R01082, EC 4.2.1.2). Catalysed by fumarate hydratase D: ydhZ (EFER_1377); fumarate hydratase, class I: EFER_2382, fumB (EFER_4176), fumA (EFER_1425); fumarate hydratase, class II: fumC (EFER_1426); fumarate hydratase E: yggD (EFER_2861).
10) (S)-Malate => Oxaloacetate. (S)-Malate + NAD+ <=> Oxaloacetate + NADH + H+ (R00342, EC 1.1.1.37). Catalysed by malate dehydrogenase: mdh (EFER_3213). Alternatively: (S)-Malate + Quinone <=> Oxaloacetate + Hydroquinone (R00361, EC 1.1.5.4). Catalysed by malate dehydrogenase (quinone): mqo (EFER_0950).

Pyruvate oxidation, pyruvate => acetyl-CoA (module M00307, complete in this genome):
1) Pyruvate + Thiamin diphosphate => 2-(alpha-Hydroxyethyl)thiamine diphosphate. Pyruvate + Thiamin diphosphate <=> 2-(alpha-Hydroxyethyl)thiamine diphosphate + CO2 (R00014, EC 1.2.4.1). Catalysed by pyruvate dehydrogenase E1 component: aceE (EFER_0135).
2) 2-(alpha-Hydroxyethyl)thiamine diphosphate + Enzyme N6-(lipoyl)lysine <=> [Dihydrolipoyllysine-residue acetyltransferase] S-acetyldihydrolipoyllysine + Thiamin diphosphate (R03270, EC 1.2.4.1). Catalysed by pyruvate dehydrogenase E1 component: aceE.
3) [Dihydrolipoyllysine-residue acetyltransferase] S-acetyldihydrolipoyllysine <=> Acetyl-CoA + Enzyme N6-(dihydrolipoyl)lysine. Acetyl-CoA + Enzyme N6-(dihydrolipoyl)lysine <=> CoA + [Dihydrolipoyllysine-residue acetyltransferase] S-acetyldihydrolipoyllysine (R02569, EC 2.3.1.12). Catalysed by pyruvate dehydrogenase E2 component (dihydrolipoyllysine-residue acetyltransferase): aceF (EFER_0136).
- Alternative to steps 1-3: Pyruvate => Acetyl-CoA. Pyruvate + CoA + NAD+ <=> Acetyl-CoA + CO2 + NADH + H+ (R00209, EC 1.2.1.104). Catalysed by pyruvate dehydrogenase E1 component: aceE; dihydrolipoyl dehydrogenase: EFER_4150, lpd; pyruvate dehydrogenase E2 component (dihydrolipoyllysine-residue acetyltransferase): aceF. Alternatively: 2 Reduced ferredoxin + Acetyl-CoA + CO2 + 2 H+ <=> 2 Oxidized ferredoxin + Pyruvate + CoA (R01196, EC 1.2.7.1). Catalysed by pyruvate-ferredoxin/flavodoxin oxidoreductase: ydbK (EFER_1622). Alternatively: Pyruvate + CoA + Oxidized flavodoxin <=> Acetyl-CoA + CO2 + Reduced flavodoxin (R10866, EC 1.2.8.1). Catalysed by pyruvate-ferredoxin/flavodoxin oxidoreductase: ydbK.
4) Enzyme N6-(dihydrolipoyl)lysine <=> Enzyme N6-(lipoyl)lysine. Reaction R07618 (EFER_4150, lpd), as in step 6 of module M00009.

Further reactions:
- Oxaloacetate => Phosphoenolpyruvate. ATP + Oxaloacetate <=> ADP + Phosphoenolpyruvate + CO2 (R00341, EC 4.1.1.49). Catalysed by phosphoenolpyruvate carboxykinase (ATP): pck (EFER_3369).

Modules complete in this genome:
- Citrate cycle, first carbon oxidation, oxaloacetate => 2-oxoglutarate (M00010)
- Citrate cycle, second carbon oxidation, 2-oxoglutarate => oxaloacetate (M00011)
- Gluconeogenesis, oxaloacetate => fructose-6P (M00003)
- Citrate cycle (TCA cycle, Krebs cycle) (M00009)
- Pyruvate oxidation, pyruvate => acetyl-CoA (M00307)
- Methylcitrate cycle (M00982)
